One subsystem of EMBL GEMs Arthrobacter globiformis NBRC 12137, a genome-scale metabolic model of Arthrobacter globiformis NBRC 12137: 44 reactions and 11 genes.
The model file names no subsystems; reactions are grouped by the subsystem or pathway that their identifiers have in BiGG, VMH, KEGG or MetaCyc, so a group may be only a fragment of its pathway.

1. 2-acyl-glycerophospho-ethanolamine acyltransferase (n-C12:0)
   2-Acyl-sn-glycero-3-phosphoethanolamine (n-C12:0) + ATP + Dodecanoate (n-C12:0) → AMP + Phosphatidylethanolamine (didodecanoyl, n-C12:0) + Diphosphate  (cytosol)
   Genes: ARGLB_RS08270

2. 2-acyl-glycerophospho-ethanolamine acyltransferase (n-C14:0)
   2-Acyl-sn-glycero-3-phosphoethanolamine (n-C14:0) + ATP + Tetradecanoate (n-C14:0) → AMP + Phosphatidylethanolamine (ditetradecanoyl, n-C14:0) + Diphosphate  (cytosol)
   Genes: ARGLB_RS08270

3. 2-acyl-glycerophospho-ethanolamine acyltransferase (n-C14:1)
   2-Acyl-sn-glycero-3-phosphoethanolamine (n-C14:1) + ATP + Tetradecenoate (n-C14:1) → AMP + Phosphatidylethanolamine (ditetradec-7-enoyl, n-C14:1) + Diphosphate  (cytosol)
   Genes: ARGLB_RS08270

4. 2-acyl-glycerophospho-glycerol acyltransferase (n-C12:0)
   2-Acyl-sn-glycero-3-phosphoglycerol (n-C12:0) + ATP + Dodecanoate (n-C12:0) → AMP + Phosphatidylglycerol (didodecanoyl, n-C12:0) + Diphosphate  (cytosol)
   Genes: ARGLB_RS08270

5. 2-acyl-glycerophospho-glycerol acyltransferase (n-C14:0)
   2-Acyl-sn-glycero-3-phosphoglycerol (n-C14:0) + ATP + Tetradecanoate (n-C14:0) → AMP + Phosphatidylglycerol (ditetradecanoyl, n-C14:0) + Diphosphate  (cytosol)
   Genes: ARGLB_RS08270

6. 2-acyl-glycerophospho-glycerol acyltransferase (n-C14:1)
   2-Acyl-sn-glycero-3-phosphoglycerol (n-C14:1) + ATP + Tetradecenoate (n-C14:1) → AMP + Phosphatidylglycerol (ditetradec-7-enoyl, n-C14:1) + Diphosphate  (cytosol)
   Genes: ARGLB_RS08270

7. Acyl-(acyl carrier protein):phosphate acyltransferase (C16:1)
   H+ + Cis-hexadec-9-enoyl-[acyl-carrier protein] (n-C16:1) + Phosphate → Acyl carrier protein + Hexadecanoyl-phosphate (n-C16:1)  (cytosol)

8. Acylphosphatase (C16:1)
   H2O + Hexadecanoyl-phosphate (n-C16:1) → 2 H+ + Hexadecenoate (n-C16:1) + Phosphate  (cytosol)
   Genes: ARGLB_RS16025

9. 2-acyl-glycerophospho-ethanolamine acyltransferase (n-C16:1)
   2-Acyl-sn-glycero-3-phosphoethanolamine (n-C16:1) + ATP + Hexadecenoate (n-C16:1) → AMP + Phosphatidylethanolamine (dihexadec-9enoyl, n-C16:1) + Diphosphate  (cytosol)
   Genes: ARGLB_RS08270

10. 2-acyl-glycerophospho-glycerol acyltransferase (n-C16:1)
   2-Acyl-sn-glycero-3-phosphoglycerol (n-C16:1) + ATP + Hexadecenoate (n-C16:1) → AMP + Phosphatidylglycerol (dihexadec-9-enoyl, n-C16:1) + Diphosphate  (cytosol)
   Genes: ARGLB_RS08270

11. Acyl-(acyl carrier protein):phosphate acyltransferase (C18:0)
   H+ + Octadecanoyl-ACP (n-C18:0ACP) + Phosphate → Acyl carrier protein + Octadecanoyl-phosphate (n-C18:0)  (cytosol)

12. Acylphosphatase (C18:0)
   H2O + Octadecanoyl-phosphate (n-C18:0) → 2 H+ + Octadecanoate (n-C18:0) + Phosphate  (cytosol)
   Genes: ARGLB_RS16025

13. 2-acyl-glycerophospho-ethanolamine acyltransferase (n-C18:0), EC 2.3.1.40
   2-Acyl-sn-glycero-3-phosphoethanolamine (n-C18:0) + ATP + Octadecanoate (n-C18:0) → AMP + Phosphatidylethanolamine (dioctadecanoyl, n-C18:0) + Diphosphate  (cytosol)
   Genes: ARGLB_RS08270

14. 2-acyl-glycerophospho-glycerol acyltransferase (n-C18:0)
   2-Acyl-sn-glycero-3-phosphoglycerol (n-C18:0) + ATP + Octadecanoate (n-C18:0) → AMP + Phosphatidylglycerol (dioctadecanoyl, n-C18:0) + Diphosphate  (cytosol)
   Genes: ARGLB_RS08270

15. Acyl-(acyl carrier protein):phosphate acyltransferase (C18:1)
   H+ + Cis-octadec-11-enoyl-[acyl-carrier protein] (n-C18:1) + Phosphate → Acyl carrier protein + Octadecanoyl-phosphate (n-C18:1)  (cytosol)

16. Acylphosphatase (C18:1)
   H2O + Octadecanoyl-phosphate (n-C18:1) → 2 H+ + Octadecenoate (n-C18:1) + Phosphate  (cytosol)
   Genes: ARGLB_RS16025

17. 2-acyl-glycerophospho-ethanolamine acyltransferase (n-C18:1)
   2-Acyl-sn-glycero-3-phosphoethanolamine (n-C18:1) + ATP + Octadecenoate (n-C18:1) → AMP + Phosphatidylethanolamine (dioctadec-11-enoyl, n-C18:1) + Diphosphate  (cytosol)
   Genes: ARGLB_RS08270

18. 2-acyl-glycerophospho-glycerol acyltransferase (n-C18:1)
   2-Acyl-sn-glycero-3-phosphoglycerol (n-C18:1) + ATP + Octadecenoate (n-C18:1) → AMP + Phosphatidylglycerol (dioctadec-11-enoyl, n-C18:1) + Diphosphate  (cytosol)
   Genes: ARGLB_RS08270

19. Glycerophosphodiester phosphodiesterase (Glycerophosphoethanolamine), EC 3.1.4.46
   Sn-Glycero-3-phosphoethanolamine + H2O → Ethanolamine + Glycerol 3-phosphate + H+  (cytosol)
   Genes: ARGLB_RS04190 or ARGLB_RS05100 or ARGLB_RS15810

20. Glycerol-3-phosphate acyltransferase (C16:0), EC 2.3.1.15
   Glycerol 3-phosphate + Palmitoyl-ACP (n-C16:0ACP) → 1-hexadecanoyl-sn-glycerol 3-phosphate + Acyl carrier protein  (cytosol)

21. 1-hexadecanoyl-sn-glycerol 3-phosphate O-acyltransferase (n-C16:0), EC 2.3.1.51
   1-hexadecanoyl-sn-glycerol 3-phosphate + Palmitoyl-ACP (n-C16:0ACP) → Acyl carrier protein + 1,2-dihexadecanoyl-sn-glycerol 3-phosphate  (cytosol)
   Genes: ARGLB_RS09970

22. CDP-diacylglycerol synthetase (n-C16:0), EC 2.7.7.41
   CTP + H+ + 1,2-dihexadecanoyl-sn-glycerol 3-phosphate → CDP-1,2-dihexadecanoylglycerol + Diphosphate  (cytosol)
   Genes: ARGLB_RS20120

23. Phosphatidylglycerol synthase (n-C16:0), EC 2.7.8.5
   CDP-1,2-dihexadecanoylglycerol + Glycerol 3-phosphate → CMP + H+ + Phosphatidylglycerophosphate (dihexadecanoyl, n-C16:0)  (cytosol)
   Genes: pgsA or ARGLB_RS20170

24. Glycerol-3-phosphate dehydrogenase (NAD), EC 1.1.1.94
   Glycerol 3-phosphate + NAD+ ⇌ Dihydroxyacetone phosphate + H+ + NADH  (cytosol)
   Genes: ARGLB_RS18125 or ARGLB_RS20550

25. Lysophospholipase L2 (2-acylglycerophosphoglycerol, n-C16:0)
   2-Acyl-sn-glycero-3-phosphoglycerol (n-C16:0) + H2O → Glycerophosphoglycerol + H+ + Hexadecanoate (n-C16:0)  (cytosol)

26. Glycerophosphodiester phosphodiesterase (Glycerophosphoglycerol), EC 3.1.4.46
   Glycerophosphoglycerol + H2O → Glycerol + Glycerol 3-phosphate + H+  (cytosol)
   Genes: ARGLB_RS15810

27. 2-acyl-glycerophospho-ethanolamine acyltransferase (n-C16:0), EC 2.3.1.40
   2-Acyl-sn-glycero-3-phosphoethanolamine (n-C16:0) + ATP + Hexadecanoate (n-C16:0) → AMP + Phosphatidylethanolamine (dihexadecanoyl, n-C16:0) + Diphosphate  (cytosol)
   Genes: ARGLB_RS08270

28. 2-acyl-glycerophospho-glycerol acyltransferase (n-C16:0)
   2-Acyl-sn-glycero-3-phosphoglycerol (n-C16:0) + ATP + Hexadecanoate (n-C16:0) → AMP + Phosphatidylglycerol (dihexadecanoyl, n-C16:0) + Diphosphate  (cytosol)
   Genes: ARGLB_RS08270

29. Phosphatidylglycerol phosphate phosphatase (periplasm, n-C16:0), EC 3.1.3.27
   H2O + Phosphatidylglycerophosphate (dihexadecanoyl, n-C16:0) → Phosphatidylglycerol (dihexadecanoyl, n-C16:0) + Phosphate  (periplasm)

30. Phospholipase A1 (phosphatidylglycerol, n-C16:0) (periplasm)
   H2O + Phosphatidylglycerol (dihexadecanoyl, n-C16:0) → 2-Acyl-sn-glycero-3-phosphoglycerol (n-C16:0) + H+ + Hexadecanoate (n-C16:0)  (periplasm)

31. Phospholipase A1 (phosphatidylethanolamine, n-C12:0) (periplasm)
   H2O + Phosphatidylethanolamine (didodecanoyl, n-C12:0) → 2-Acyl-sn-glycero-3-phosphoethanolamine (n-C12:0) + Dodecanoate (n-C12:0) + H+  (periplasm)

32. Phospholipase A1 (phosphatidylethanolamine, n-C14:0) (periplasm)
   H2O + Phosphatidylethanolamine (ditetradecanoyl, n-C14:0) → 2-Acyl-sn-glycero-3-phosphoethanolamine (n-C14:0) + H+ + Tetradecanoate (n-C14:0)  (periplasm)

33. Phospholipase A1 (phosphatidylethanolamine, n-C14:1) (periplasm)
   H2O + Phosphatidylethanolamine (ditetradec-7-enoyl, n-C14:1) → 2-Acyl-sn-glycero-3-phosphoethanolamine (n-C14:1) + H+ + Tetradecenoate (n-C14:1)  (periplasm)

34. Phospholipase A1 (phosphatidylethanolamine, n-C16:0) (periplasm), EC 3.1.1.32
   H2O + Phosphatidylethanolamine (dihexadecanoyl, n-C16:0) → 2-Acyl-sn-glycero-3-phosphoethanolamine (n-C16:0) + H+ + Hexadecanoate (n-C16:0)  (periplasm)

35. Phospholipase A1 (phosphatidylethanolamine, n-C16:1) (periplasm)
   H2O + Phosphatidylethanolamine (dihexadec-9enoyl, n-C16:1) → 2-Acyl-sn-glycero-3-phosphoethanolamine (n-C16:1) + H+ + Hexadecenoate (n-C16:1)  (periplasm)

36. Phospholipase A1 (phosphatidylethanolamine, n-C18:0) (periplasm), EC 3.1.1.32
   H2O + Phosphatidylethanolamine (dioctadecanoyl, n-C18:0) → 2-Acyl-sn-glycero-3-phosphoethanolamine (n-C18:0) + H+ + Octadecanoate (n-C18:0)  (periplasm)

37. Phospholipase A1 (phosphatidylethanolamine, n-C18:1) (periplasm)
   H2O + Phosphatidylethanolamine (dioctadec-11-enoyl, n-C18:1) → 2-Acyl-sn-glycero-3-phosphoethanolamine (n-C18:1) + H+ + Octadecenoate (n-C18:1)  (periplasm)

38. Phospholipase A1 (phosphatidylglycerol, n-C12:0) (periplasm)
   H2O + Phosphatidylglycerol (didodecanoyl, n-C12:0) → 2-Acyl-sn-glycero-3-phosphoglycerol (n-C12:0) + Dodecanoate (n-C12:0) + H+  (periplasm)

39. Phospholipase A1 (phosphatidylglycerol, n-C14:0) (periplasm)
   H2O + Phosphatidylglycerol (ditetradecanoyl, n-C14:0) → 2-Acyl-sn-glycero-3-phosphoglycerol (n-C14:0) + H+ + Tetradecanoate (n-C14:0)  (periplasm)

40. Phospholipase A1 (phosphatidylglycerol, n-C14:1) (periplasm)
   H2O + Phosphatidylglycerol (ditetradec-7-enoyl, n-C14:1) → 2-Acyl-sn-glycero-3-phosphoglycerol (n-C14:1) + H+ + Tetradecenoate (n-C14:1)  (periplasm)

41. Phospholipase A1 (phosphatidylglycerol, n-C16:1) (periplasm)
   H2O + Phosphatidylglycerol (dihexadec-9-enoyl, n-C16:1) → 2-Acyl-sn-glycero-3-phosphoglycerol (n-C16:1) + H+ + Hexadecenoate (n-C16:1)  (periplasm)

42. Phospholipase A1 (phosphatidylglycerol, n-C18:0) (periplasm)
   H2O + Phosphatidylglycerol (dioctadecanoyl, n-C18:0) → 2-Acyl-sn-glycero-3-phosphoglycerol (n-C18:0) + H+ + Octadecanoate (n-C18:0)  (periplasm)

43. Phospholipase A1 (phosphatidylglycerol, n-C18:1) (periplasm)
   H2O + Phosphatidylglycerol (dioctadec-11-enoyl, n-C18:1) → 2-Acyl-sn-glycero-3-phosphoglycerol (n-C18:1) + H+ + Octadecenoate (n-C18:1)  (periplasm)

44. Sulfite reductase
   5 H+ + 3 NADH + Sulfite → 3 H2O + Hydrogen sulfide + 3 NAD+  (cytosol)

Genes: ARGLB_RS08270, ARGLB_RS09970, ARGLB_RS16025, ARGLB_RS20120, ARGLB_RS18125, ARGLB_RS20550, ARGLB_RS04190, ARGLB_RS05100, ARGLB_RS15810, pgsA, ARGLB_RS20170

Subsystem: Glycerophospholipid metabolism